# Protein homeostasis > protein quality control > mitochondrial Hsp70 chaperone system > nucleotide exchange factor (MGE)

Organism: Salvia bowleyana
Source: MapMan bin assignment (PLAZA 5.0)

Genes assigned to this bin (2):
- SalBow2G0725
- SalBow8G2899

Identifier: 19.1.3.3
Parent bin: Protein homeostasis > protein quality control > mitochondrial Hsp70 chaperone system
